# Protein biosynthesis > ribosome biogenesis > rRNA biosynthesis > post-transcriptional rRNA modification > pseudouridylation > H/ACA small nucleolar ribonucleoprotein (snoRNP) rRNA pseudouridylation complex > pseudouridine synthase component Nap57/CBF5

Organism: Petunia axillaris
Source: MapMan bin assignment (PLAZA 5.0)

Genes assigned to this bin (1):
- Peaxi162Scf00036g00225

Identifier: 17.1.1.2.2.1.1
Parent bin: Protein biosynthesis > ribosome biogenesis > rRNA biosynthesis > post-transcriptional rRNA modification > pseudouridylation > H/ACA small nucleolar ribonucleoprotein (snoRNP) rRNA pseudouridylation complex
